Organism: Setaria viridis
Source: MapMan bin assignment (PLAZA 5.0)

Genes assigned to this bin (1):
- LOC117847775 (protein N-terminal glutamine amidohydrolase)

MapMan bin: Protein homeostasis > ubiquitin-proteasome system > N-degron pathways > Arg/N-degron pathway > N-terminal modification > Nt-glutamine amidase (NTAQ)
Identifier: 19.2.1.2.1.3
Parent bin: Protein homeostasis > ubiquitin-proteasome system > N-degron pathways > Arg/N-degron pathway > N-terminal modification
